Organism: Saccharomyces kudriavzevii IFO 1802. Proteins placed by automatic annotation (unreviewed entries).

Other members. Genes: YHL032C (SKUD_183404, J4TVJ5)

Pathway: glycerol degradation via glycerol kinase pathway (polyol metabolism) in Saccharomyces kudriavzevii IFO 1802.
